Entner-Doudoroff pathway in Halotalea alkalilenta IHB B 13600

Genome GCF_001648175.1 (Gammaproteobacteria); 1 of 1 orthologous groups present.

- Eda, 2-keto-3-deoxy-6-phosphogluconate aldolase (COG0800; EC 4.1.2.14): A5892_RS01450 (WP_064121276.1, 212 aa), A5892_RS04630 (WP_064121805.1, 219 aa)
  2-dehydro-3-deoxy-6-phospho-D-gluconate = D-glyceraldehyde 3-phosphate + pyruvate
